A KEGG organism pathway
Organism: Bacillus infantis (Prokaryotes > Bacteria > Bacilli > Bacillus)
The steps and any description are KEGG's general ones. This genome's genes are matched to them by orthology.

[Reaction sequence 1]
Step 1: L-Glutamyl-tRNA(Glu) => (S)-4-Amino-5-oxopentanoate. L-Glutamyl-tRNA(Glu) + NADPH + H+ <=> (S)-4-Amino-5-oxopentanoate + tRNA(Glu) + NADP+ (R04109, EC 1.2.1.70). Catalysed by glutamyl-tRNA reductase: N288_19205.
Step 2: (S)-4-Amino-5-oxopentanoate => 5-Aminolevulinate. 5-Aminolevulinate <=> (S)-4-Amino-5-oxopentanoate (R02272, EC 5.4.3.8). Catalysed by glutamate-1-semialdehyde 2,1-aminomutase: N288_05730, N288_19180.
Step 3: 5-Aminolevulinate => Porphobilinogen. 2 5-Aminolevulinate <=> Porphobilinogen + 2 H2O (R00036, EC 4.2.1.24). Catalysed by porphobilinogen synthase: N288_19185.
Step 4: Porphobilinogen => Hydroxymethylbilane. 4 Porphobilinogen + H2O <=> Hydroxymethylbilane + 4 Ammonia (R00084, EC 2.5.1.61). Catalysed by hydroxymethylbilane synthase: N288_19195.
Step 5: Hydroxymethylbilane => Uroporphyrinogen III. Hydroxymethylbilane <=> Uroporphyrinogen III + H2O (R03165, EC 4.2.1.75). Catalysed by uroporphyrinogen-III synthase: N288_19190.
Step 6: Uroporphyrinogen III => Coproporphyrinogen III. Uroporphyrinogen III <=> Coproporphyrinogen III + 4 CO2 (R03197, EC 4.1.1.37). Catalysed by uroporphyrinogen decarboxylase: hemE (N288_07000).
Step 7: Coproporphyrinogen III => Coproporphyrin III. Coproporphyrinogen III + 3 Oxygen <=> Coproporphyrin III + 3 Hydrogen peroxide (R04178, EC 1.3.3.15). Catalysed by protoporphyrinogen/coproporphyrinogen III oxidase: N288_06710.
Step 8: Coproporphyrin III => Fe-coproporphyrin III. Fe-coproporphyrin III + 2 H+ <=> Coproporphyrin III + Fe2+ (R11329, EC 4.99.1.9). Catalysed by protoporphyrin/coproporphyrin ferrochelatase: N288_07005.
Step 9: Fe-coproporphyrin III => Heme. Fe-coproporphyrin III + 2 Hydrogen peroxide <=> Heme + 2 CO2 + 4 H2O (R11522, EC 1.3.98.5). Catalysed by hydrogen peroxide-dependent heme synthase: N288_24050.

[Reaction sequence 2]
Step 1: L-Glutamyl-tRNA(Glu) => (S)-4-Amino-5-oxopentanoate. Reaction R04109 (N288_19205), as in step 1 of reaction sequence 1.
Step 2: (S)-4-Amino-5-oxopentanoate => 5-Aminolevulinate. Reaction R02272 (N288_05730, N288_19180), as in step 2 of reaction sequence 1.
Step 3: 5-Aminolevulinate => Porphobilinogen. Reaction R00036 (N288_19185), as in step 3 of reaction sequence 1.
Step 4: Porphobilinogen => Hydroxymethylbilane. Reaction R00084 (N288_19195), as in step 4 of reaction sequence 1.
Step 5: Hydroxymethylbilane => Uroporphyrinogen III. Reaction R03165 (N288_19190), as in step 5 of reaction sequence 1.
Step 6: Uroporphyrinogen III => Precorrin 2. 2 S-Adenosyl-L-methionine + Uroporphyrinogen III <=> 2 S-Adenosyl-L-homocysteine + Precorrin 2 (R03194, EC 2.1.1.107). Catalysed by uroporphyrin-III C-methyltransferase: N288_13260.
Step 7: Precorrin 2 => Sirohydrochlorin. Precorrin 2 + NAD+ <=> Sirohydrochlorin + NADH + H+ (R03947, EC 1.3.1.76). Catalysed by precorrin-2 dehydrogenase: N288_13250.
Step 8: Sirohydrochlorin => Siroheme. Siroheme + 2 H+ <=> Fe2+ + Sirohydrochlorin (R02864, EC 4.99.1.4). Catalysed by sirohydrochlorin ferrochelatase: N288_13255.

[Reaction sequence 3 (genes listed for only part of it)]
Step 1: L-Glutamate => L-Glutamyl-tRNA(Glu). Reaction R05578. No gene is listed for this step.
Step 2: L-Glutamyl-tRNA(Glu) => (S)-4-Amino-5-oxopentanoate. Reaction R04109 (N288_19205), as in step 1 of reaction sequence 1.
Step 3: (S)-4-Amino-5-oxopentanoate => 5-Aminolevulinate. Reaction R02272 (N288_05730, N288_19180), as in step 2 of reaction sequence 1.
Step 4: 5-Aminolevulinate => Porphobilinogen. Reaction R00036 (N288_19185), as in step 3 of reaction sequence 1.
Step 5: Porphobilinogen => Hydroxymethylbilane. Reaction R00084 (N288_19195), as in step 4 of reaction sequence 1.
Step 6: Hydroxymethylbilane => Uroporphyrinogen III. Reaction R03165 (N288_19190), as in step 5 of reaction sequence 1.
Step 7: Uroporphyrinogen III => Coproporphyrinogen III. Reaction R03197 (hemE), as in step 6 of reaction sequence 1.
Step 8: Coproporphyrinogen III => Protoporphyrinogen IX. Coproporphyrinogen III + 2 S-Adenosyl-L-methionine <=> Protoporphyrinogen IX + 2 CO2 + 2 L-Methionine + 2 5'-Deoxyadenosine (R06895, EC 1.3.98.3). Catalysed by oxygen-independent coproporphyrinogen III oxidase: N288_18500, N288_06705.
Step 9: Protoporphyrinogen IX => Protoporphyrin. Protoporphyrinogen IX + 3 Oxygen <=> Protoporphyrin + 3 Hydrogen peroxide (R03222, EC 1.3.3.4). Catalysed by protoporphyrinogen/coproporphyrinogen III oxidase: N288_06710.
Step 10: Protoporphyrin => Heme. Protoporphyrin + Fe2+ <=> Heme + 2 H+ (R00310, EC 4.98.1.1). Catalysed by protoporphyrin/coproporphyrin ferrochelatase: N288_07005.

[Reaction sequence 4 (genes listed for only part of it)]
Step 1: Cob(II)yrinate a,c diamide => Adenosyl cobyrinate a,c diamide. 2 ATP + 2 Cob(II)yrinate a,c diamide + [Reduced NADPH---hemoprotein reductase] <=> 2 Triphosphate + 2 Adenosyl cobyrinate a,c diamide + [Oxidized NADPH---hemoprotein reductase] (R12184, EC 2.5.1.17). Catalysed by cob(I)alamin adenosyltransferase: N288_01330, N288_05775.
Step 2: Adenosyl cobyrinate a,c diamide => Adenosyl cobyrinate hexaamide. Adenosyl cobyrinate a,c diamide + 4 L-Glutamine + 4 ATP + 4 H2O <=> Adenosyl cobyrinate hexaamide + 4 L-Glutamate + 4 Orthophosphate + 4 ADP (R05225, EC 6.3.5.10). Catalysed by adenosylcobyric acid synthase: N288_01310.
Step 3: Adenosyl cobyrinate hexaamide => Adenosyl cobinamide. ATP + Adenosyl cobyrinate hexaamide + (R)-1-Aminopropan-2-ol <=> ADP + Orthophosphate + Adenosyl cobinamide (R07302, EC 6.3.1.10). Catalysed by adenosylcobinamide-phosphate synthase: N288_01295.
Step 4: Adenosyl cobinamide => Adenosyl cobinamide phosphate. Adenosyl cobinamide + ATP <=> Adenosyl cobinamide phosphate + ADP (R05221, EC 2.7.1.156). Catalysed by adenosylcobinamide kinase / adenosylcobinamide-phosphate guanylyltransferase: N288_01305, N288_01325. Alternatively: Adenosyl cobinamide + GTP <=> Adenosyl cobinamide phosphate + GDP (R06558, EC 2.7.1.156). Catalysed by adenosylcobinamide kinase / adenosylcobinamide-phosphate guanylyltransferase: N288_01305, N288_01325.
  Alternative to steps 3-4: Adenosyl cobyrinate hexaamide => Adenosyl cobinamide phosphate. Adenosyl cobyrinate hexaamide + D-1-Aminopropan-2-ol O-phosphate + ATP <=> Adenosyl cobinamide phosphate + ADP + Orthophosphate (R06529, EC 6.3.1.10). Catalysed by adenosylcobinamide-phosphate synthase: N288_01295.
Step 5: Adenosyl cobinamide phosphate => Adenosine-GDP-cobinamide. Adenosyl cobinamide phosphate + GTP <=> Adenosine-GDP-cobinamide + Diphosphate (R05222, EC 2.7.7.62). Catalysed by adenosylcobinamide kinase / adenosylcobinamide-phosphate guanylyltransferase: N288_01305, N288_01325.
Step 6: New starting compound: Dimethylbenzimidazole => N1-(5-Phospho-alpha-D-ribosyl)-5,6-dimethylbenzimidazole. Reaction R04148. No gene is listed for this step.
Step 7: N1-(5-Phospho-alpha-D-ribosyl)-5,6-dimethylbenzimidazole => alpha-Ribazole. N1-(5-Phospho-alpha-D-ribosyl)-5,6-dimethylbenzimidazole + H2O <=> alpha-Ribazole + Orthophosphate (R04594, EC 3.1.3.73). Catalysed by alpha-ribazole phosphatase: N288_01320.
Step 8: Adenosine-GDP-cobinamide + alpha-Ribazole => Cobamide coenzyme. Cobamide coenzyme + GMP <=> Adenosine-GDP-cobinamide + alpha-Ribazole (R05223, EC 2.7.8.26). Catalysed by adenosylcobinamide-GDP ribazoletransferase: N288_01315.

[Further reactions]
  Cob(I)yrinate a,c diamide => Adenosyl cobyrinate a,c diamide. Cob(I)yrinate a,c diamide + ATP <=> Adenosyl cobyrinate a,c diamide + Triphosphate (R05220, EC 2.5.1.17). Catalysed by cob(I)alamin adenosyltransferase: N288_01330, N288_05775.
  Uroporphyrinogen I => Coproporphyrinogen I. Uroporphyrinogen I <=> Coproporphyrinogen I + 4 CO2 (R04972, EC 4.1.1.37). Catalysed by uroporphyrinogen decarboxylase: hemE.
  Heme => Heme O. Heme + H2O + trans,trans-Farnesyl diphosphate <=> Heme O + Diphosphate (R07411, EC 2.5.1.141). Catalysed by heme o synthase: N288_08950.
  Heme O => Heme A. Heme O + H2O + 2 Acceptor <=> Heme A + 2 Reduced acceptor (R07412, EC 1.17.99.9). Catalysed by heme a synthase: N288_08945.
  Heme => 5-Oxo-delta-bilirubin + Fe2+. Heme + 5 Reduced acceptor + 4 Oxygen <=> 5-Oxo-delta-bilirubin + Fe2+ + Formaldehyde + 5 Acceptor + 4 H2O (R10468, EC 1.14.99.48). Catalysed by heme oxygenase (staphylobilin-producing): N288_04365.
  Cob(I)alamin => Cobamide coenzyme. ATP + Cob(I)alamin <=> Triphosphate + Cobamide coenzyme (R01492, EC 2.5.1.17). Catalysed by cob(I)alamin adenosyltransferase: N288_01330, N288_05775.
  L-Threonine O-3-phosphate => D-1-Aminopropan-2-ol O-phosphate. L-Threonine O-3-phosphate <=> D-1-Aminopropan-2-ol O-phosphate + CO2 (R06530, EC 4.1.1.81). Catalysed by threonine-phosphate decarboxylase: N288_01300.
  Cobinamide => Adenosyl cobinamide. ATP + Cobinamide <=> Triphosphate + Adenosyl cobinamide (R07268, EC 2.5.1.17). Catalysed by cob(I)alamin adenosyltransferase: N288_01330, N288_05775.

This pathway is Porphyrin metabolism - Bacillus infantis.
KEGG pathway bif00860
Class: Metabolism > Metabolism of cofactors and vitamins

[Modules complete in this genome]
  Siroheme biosynthesis, glutamyl-tRNA => siroheme (M00846)
  Heme biosynthesis, bacteria, glutamyl-tRNA => coproporphyrin III => heme (M00926)
